Cell wall organisation > sporopollenin > biosynthesis > transcriptional regulator (MS1)
Citrus clementina, MapMan bin assignment (PLAZA 5.0)

Identifier: 21.8.1.1
Parent bin: Cell wall organisation > sporopollenin > biosynthesis

Genes assigned to this bin (1):
- LOC18052553 (PHD finger protein MALE STERILITY 1)
